Glycerolipid metabolism - Qipengyuania flava
KEGG pathway efv00561
Organism: Qipengyuania flava (Prokaryotes > Bacteria > Alphaproteobacteria > Qipengyuania)
Genes are placed on KEGG's reference pathway by orthology. The organism may not use every step.
Class: Metabolism > Lipid metabolism

Reactions
1-Acyl-sn-glycerol 3-phosphate => Phosphatidate. Phosphatidate + CoA <=> 1-Acyl-sn-glycerol 3-phosphate + Acyl-CoA (R02241, EC 2.3.1.51). Catalysed by 1-acyl-sn-glycerol-3-phosphate acyltransferase: CHH26_15145.
Glycerol => sn-Glycerol 3-phosphate. ATP + Glycerol <=> ADP + sn-Glycerol 3-phosphate (R00847, EC 2.7.1.30). Catalysed by glycerol kinase: CHH26_13265.
Acyl phosphate + sn-Glycerol 3-phosphate => 1-Acyl-sn-glycerol 3-phosphate. Acyl phosphate + sn-Glycerol 3-phosphate <=> 1-Acyl-sn-glycerol 3-phosphate + Orthophosphate (R12241, EC 2.3.1.275). Catalysed by acyl phosphate:glycerol-3-phosphate acyltransferase: plsY (CHH26_06015).
1,2-Diacyl-sn-glycerol => Phosphatidate. ATP + 1,2-Diacyl-sn-glycerol <=> ADP + Phosphatidate (R02240, EC 2.7.1.107). Catalysed by diacylglycerol kinase (ATP): CHH26_00650.
1,2-Diacyl-sn-glycerol => 1,2-Diacyl-3-alpha-D-glucosyl-sn-glycerol. UDP-glucose + 1,2-Diacyl-sn-glycerol <=> UDP + 1,2-Diacyl-3-alpha-D-glucosyl-sn-glycerol (R10850, EC 2.4.1.337). Catalysed by 1,2-diacylglycerol 3-alpha-glucosyltransferase/glucuronosyltransferase: CHH26_01275.
D-Glyceraldehyde <=> D-Glycerate. D-Glyceraldehyde + NAD+ + H2O <=> D-Glycerate + NADH + H+ (R01752, EC 1.2.1.3). Catalysed by aldehyde dehydrogenase (NAD+): CHH26_14825.
Acyl-[acyl-carrier protein] => Acyl phosphate. Acyl-[acyl-carrier protein] + Orthophosphate <=> Acyl phosphate + Acyl-carrier protein (R12240, EC 2.3.1.274). Catalysed by phosphate acyltransferase: CHH26_05715.
